# GnRH signaling pathway - Aptenodytes forsteri (emperor penguin)
KEGG pathway afor04912
Organism: Aptenodytes forsteri (emperor penguin) (Eukaryotes > Animals > Birds > other Neoaves)
Derived from the reference map by orthology, which does not show that the pathway is active here.
Only part of this genome's gene assignments is listed here.
Class: Organismal Systems > Endocrine system

Gonadotropin-releasing hormone (GnRH) secretion from the hypothalamus acts upon its receptor in the anterior pituitary to regulate the production and release of the gonadotropins, LH and FSH. The GnRHR is coupled to Gq/11 proteins to activate phospholipase C which transmits its signal to diacylglycerol (DAG) and inositol 1,4,5-trisphosphate (IP3). DAG activates the intracellular protein kinase C (PKC) pathway and IP3 stimulates release of intracellular calcium. In addition to the classical Gq/11, coupling of Gs is occasionally observed in a cell-specific fashion. Signaling downstream of protein kinase C (PKC) leads to transactivation of the epidermal growth factor (EGF) receptor and activation of mitogen-activated protein kinases (MAPKs), including extracellular-signal-regulated kinase (ERK), Jun N-terminal kinase (JNK) and p38 MAPK. Active MAPKs translocate to the nucleus, resulting in activation of transcription factors and rapid induction of early genes.

Interactions and regulation (reference wiring, genes placed by orthology)
* GNRH1 activates 103898799 [GNRHR]/103899900 [GNRHR]/103899926 [GNRHR].
* 103898799 [GNRHR]/103899900 [GNRHR]/103899926 [GNRHR] activates GNAS and 103903946 [GNAQ]/103899343 [GNA11].
* GNAS activates ADCY1 group (ADCY1, ADCY2, ADCY3, ADCY5, ADCY6, ADCY7, ADCY8, ADCY9).
* ADCY1 group is linked to PRKACB via 3',5'-Cyclic AMP.
* PRKACB activates ATF4 by phosphorylation.
* 103903946 [GNAQ]/103899343 [GNA11] activates PLCB1/PLCB4/PLCB2.
* PLCB1/PLCB4/PLCB2 is linked to ITPR1/ITPR2/ITPR3 via D-myo-Inositol 1,4,5-trisphosphate.
* PLCB1/PLCB4/PLCB2 is linked to PRKCA/PRKCB/PRKCD via Diacylglycerol.
* ITPR1/ITPR2/ITPR3 is linked to CALML4 group (CALML4, CALM2, 103900156 [CALM], 103901743 [CALM]) via Calcium cation.
* CALML4 group activates CAMK2G/CAMK2D/CAMK2A.
* PRKCA/PRKCB/PRKCD acts indirectly on MAP3K1 group (MAP3K1, MAP3K2, MAP3K3, MAP3K4, 103896151 [MAP3K3]), MAPK7, PLA2G4A group (PLA2G4A, PLA2G4E, PLA2G4F, 103897513 [PLA2G4], 103897514 [PLA2G4], 103897516 [PLA2G4], 103897561 [PLA2G4], 103897563 [PLA2G4], 103897564 [PLA2G4], 103897565 [PLA2G4]), PLD1, SRC and PTK2B.
* PRKCA/PRKCB/PRKCD activates RAF1 by phosphorylation.
* MAP3K1 group activates MAP2K3/MAP2K6 by phosphorylation.
* MAP2K3/MAP2K6 activates MAPK13 group (MAPK13, MAPK14, MAPK12, MAPK11) by phosphorylation.
* SRC acts indirectly on CDC42.
* SRC activates EGFR by phosphorylation.
* SRC indirectly activates HRAS/KRAS/NRAS.
* CDC42 acts indirectly on MAP3K1.
* MAP3K1 activates MAP2K4 by phosphorylation.
* MAP2K4 activates MAPK8/MAPK10/MAPK9 by phosphorylation.
* MAPK8/MAPK10/MAPK9 activates JUN by phosphorylation.
* EGFR activates GRB2.
* GRB2 activates SOS1/SOS2.
* SOS1/SOS2 activates HRAS/KRAS/NRAS.
* HRAS/KRAS/NRAS activates RAF1.
* RAF1 activates MAP2K1/MAP2K2 by phosphorylation.
* MAP2K1/MAP2K2 activates MAPK1 by phosphorylation.
* MAPK1 activates EGR1 by phosphorylation.
* MMP2 activates HBEGF.
* HBEGF activates EGFR.

Genes
* PLD1 (103899991): phospholipase D1 [K01115; EC 3.1.4.4]
* MMP2 (103896821): matrix metalloproteinase-2 (gelatinase A) [K01398; EC 3.4.24.24]
* CALML4 (103899913): calmodulin-like protein 4 [K02183]
* 103900156: calmodulin [K02183]
* 103901743: calmodulin, striated muscle [K02183]
* CALM2 (103904815): calmodulin [K02183]
* PRKCA (103902452): protein kinase C alpha type [K02677; EC 2.7.11.13]
* HRAS (103896209): GTPase HRas [K02833]
* SOS1 (103895272): son of sevenless homolog 1 [K03099]
* SOS2 (103907689): son of sevenless homolog 2 [K03099]
* 103898799: gonadotropin-releasing hormone II receptor [K04280]
* 103899900: gonadotropin-releasing hormone II receptor [K04280]
* 103899926: gonadotropin-releasing hormone II receptor [K04280]
* PRKACB (103894879): cAMP-dependent protein kinase catalytic subunit beta [K04345; EC 2.7.11.11]
* EGFR (103895453): epidermal growth factor receptor isoform X1 [K04361; EC 2.7.10.1]
* GRB2 (103899217): growth factor receptor-bound protein 2 [K04364]
* RAF1 (103905412): RAF proto-oncogene serine/threonine-protein kinase isoform X2 [K04366; EC 2.7.11.1]
* MAP2K1 (103899919): dual specificity mitogen-activated protein kinase kinase 1 [K04368; EC 2.7.12.2]
* MAP2K2 (103900480): dual specificity mitogen-activated protein kinase kinase 2 [K04369; EC 2.7.12.2]
* MAPK1 (103900168): LOW QUALITY PROTEIN: mitogen-activated protein kinase 1 [K04371; EC 2.7.11.24]
* ATF4 (103907762): cyclic AMP-dependent transcription factor ATF-4 [K04374]
* CDC42 (103906913): cell division control protein 42 homolog isoform X1 [K04393]
* MAP3K1 (103893397): mitogen-activated protein kinase kinase kinase 1 [K04416; EC 2.7.11.25]
* MAP3K2 (103895391): mitogen-activated protein kinase kinase kinase 2 [K04420; EC 2.7.11.25]
* 103896151: mitogen-activated protein kinase kinase kinase 3 [K04421; EC 2.7.11.25]
* MAP3K3 (103906066): mitogen-activated protein kinase kinase kinase 3 [K04421; EC 2.7.11.25]
* MAP3K4 (103907865): mitogen-activated protein kinase kinase kinase 4 [K04428; EC 2.7.11.25]
* MAP2K4 (103899671): mitogen-activated protein kinase kinase 4 [K04430; EC 2.7.12.2]
* MAP2K3 (103904894): dual specificity mitogen-activated protein kinase kinase 3 isoform X1 [K04432; EC 2.7.12.2]
* MAP2K6 (103902435): dual specificity mitogen-activated protein kinase kinase 6 [K04433; EC 2.7.12.2]
* MAPK8 (103897639): mitogen-activated protein kinase 8 isoform X2 [K04440; EC 2.7.11.24]
* MAPK10 (103899746): mitogen-activated protein kinase 10 [K04440; EC 2.7.11.24]
* MAPK9 (103904405): mitogen-activated protein kinase 9 isoform X1 [K04440; EC 2.7.11.24]
* MAPK13 (103893653): mitogen-activated protein kinase 13 isoform X2 [K04441; EC 2.7.11.24]
* MAPK14 (103893654): mitogen-activated protein kinase 14 [K04441; EC 2.7.11.24]
* MAPK12 (103905253): mitogen-activated protein kinase 12 [K04441; EC 2.7.11.24]
* MAPK11 (103905254): mitogen-activated protein kinase 11 [K04441; EC 2.7.11.24]
* JUN (103905662): transcription factor AP-1 [K04448]
* MAPK7 (103903861): mitogen-activated protein kinase 7 [K04464; EC 2.7.11.24]
* CAMK2G (103897807): calcium/calmodulin-dependent protein kinase (CaM kinase) II [K04515; EC 2.7.11.17]
* CAMK2D (103901709): calcium/calmodulin-dependent protein kinase (CaM kinase) II [K04515; EC 2.7.11.17]
* CAMK2A (103904385): calcium/calmodulin-dependent protein kinase (CaM kinase) II [K04515; EC 2.7.11.17]
* GNAS (103895197): guanine nucleotide-binding protein G(s) subunit alpha isoform X1 [K04632]
* 103903946: guanine nucleotide-binding protein G(q) subunit alpha [K04634]
* 103899343: guanine nucleotide-binding protein subunit alpha-11 [K04635]
* CACNA1C (103898648): voltage-dependent calcium channel L type alpha-1C [K04850]
* CACNA1D (103903298): voltage-dependent L-type calcium channel subunit alpha-1D [K04851]
* 103901091: voltage-dependent calcium channel L type alpha-1S [K04857]
* ITPR1 (103902541): inositol 1,4,5-trisphosphate receptor type 1 [K04958]
* ITPR2 (103898700): inositol 1,4,5-trisphosphate receptor type 2 [K04959]
* ITPR3 (103893713): inositol 1,4,5-trisphosphate receptor type 3 [K04960]
* FSHB (103906803): follitropin subunit beta [K05250]
* GNRH1 (103893802): progonadoliberin-1 [K05252]
* SRC (103895827): LOW QUALITY PROTEIN: proto-oncogene tyrosine-protein kinase Src [K05704; EC 2.7.10.2]
* PLCB1 (103901613): 1-phosphatidylinositol 4,5-bisphosphate phosphodiesterase beta-1 [K05858; EC 3.1.4.11]
* PLCB4 (103901642): 1-phosphatidylinositol 4,5-bisphosphate phosphodiesterase beta-4 [K05858; EC 3.1.4.11]
* PLCB2 (103902618): 1-phosphatidylinositol 4,5-bisphosphate phosphodiesterase beta-2 isoform X1 [K05858; EC 3.1.4.11]
* PTK2B (103895523): focal adhesion kinase 2 [K05871; EC 2.7.10.2]
* PRKCD (103898254): novel protein kinase C delta type [K06068; EC 2.7.11.13]
* KRAS (103898696): GTPase KRas isoform X1 [K07827]
* NRAS (103893660): GTPase NRas [K07828]
* ADCY1 (103904001): adenylate cyclase type 1 [K08041; EC 4.6.1.1]
* ADCY2 (103898441): adenylate cyclase type 2 isoform X1 [K08042; EC 4.6.1.1]
* ADCY3 (103902407): LOW QUALITY PROTEIN: adenylate cyclase type 3 [K08043; EC 4.6.1.1]
* ADCY5 (103895406): adenylate cyclase type 5 [K08045; EC 4.6.1.1]
* ADCY6 (103903427): adenylate cyclase type 6 [K08046; EC 4.6.1.1]
* ADCY7 (103896863): adenylate cyclase type 7 [K08047; EC 4.6.1.1]
* ADCY8 (103894564): adenylate cyclase type 8 [K08048; EC 4.6.1.1]
* ADCY9 (103897456): adenylate cyclase type 9 isoform X1 [K08049; EC 4.6.1.1]
* CGA (103901116): glycoprotein hormones alpha chain [K08522]
* HBEGF (103899585): heparin-binding EGF-like growth factor [K08523]
* EGR1 (103904604): early growth response protein 1 [K09203]
* PLA2G4A (103895484): cytosolic phospholipase A2 [K16342; EC 3.1.1.4]
* 103897513: cytosolic phospholipase A2 [K16342; EC 3.1.1.4]
* 103897514: cytosolic phospholipase A2 [K16342; EC 3.1.1.4]
* PLA2G4E (103897515): cytosolic phospholipase A2 epsilon [K16342; EC 3.1.1.4]
* 103897516: cytosolic phospholipase A2 [K16342; EC 3.1.1.4]
* PLA2G4F (103897517): cytosolic phospholipase A2 zeta [K16342; EC 3.1.1.4]
* 103897561: cytosolic phospholipase A2 [K16342; EC 3.1.1.4]
* 103897563: cytosolic phospholipase A2 [K16342; EC 3.1.1.4]
* 103897564: cytosolic phospholipase A2 [K16342; EC 3.1.1.4]
* 103897565: cytosolic phospholipase A2 [K16342; EC 3.1.1.4]
* PRKCB (103905056): protein kinase C beta type [K19662; EC 2.7.11.13]
